Organism: Lotus japonicus
Source: MapMan bin assignment (MapMan store resource 543)

Genes assigned to this bin (2):
- lotjagi4g1v0225400
- lotjagi2g1v0118200

MapMan bin: Multi-process regulation > TOR (Target Of Rapamycin) signalling > TOR kinase substrates > TOR-dependent regulatory protein (MRF) of protein translation
Identifier: 27.10.2.2
Parent bin: Multi-process regulation > TOR (Target Of Rapamycin) signalling > TOR kinase substrates
